One subsystem of 2529382.3 (emmamglass/ProbioticsAndWomensHealth), a genome-scale metabolic model of Enterobacter quasihormaechei: 20 reactions and 19 genes.
The model file names no subsystems; reactions are grouped by the subsystem or pathway that their identifiers have in BiGG, VMH, KEGG or MetaCyc, so a group may be only a fragment of its pathway.
The model names genes by KEGG entries, such as echg:FY206_17250. These are probably homologs, not this organism's own genes.

1. glutathione-S-transferase, EC 2.5.1.18
   GSH + 2,3-Epoxyaflatoxin B1 <=> Aflatoxin B1exo-8,9-epoxide-GSH  (cytosol)
   Genes: echg:FY206_17250 or mrm:A7982_02346 or non:NOS3756_01140 or ecli:ECNIH5_06985 or merd:EB233_03965 or thk:CCZ27_17720 or sjp:SJA_C1-19860 or hsi:BOX17_13615 or palh:B1H58_06770 or eclx:LI66_01640 or eclz:LI64_09705

2. 1,1-Dichloroethylene-Epoxide:Glutathione S-(Chloroepoxyethyl)Transferase [2-(S-Glutathionyl)Acetyl-Chloride-Forming], EC 2.5.1.18
   2,2-Dichlorooxirane + GSH <=> 2-(S-Glutathionyl)acetyl chloride + Cl- + H+  (cytosol)
   Genes: echg:FY206_17250 or mrm:A7982_02346 or non:NOS3756_01140 or ecli:ECNIH5_06985 or merd:EB233_03965 or thk:CCZ27_17720 or sjp:SJA_C1-19860 or hsi:BOX17_13615 or palh:B1H58_06770 or eclx:LI66_01640 or eclz:LI64_09705

3. Trichloroethene:Glutathione S-(1,2-Dichlorovinyl)Transferase, EC 2.5.1.18
   TCE + GSH <=> DCVG + H+ + Cl-  (cytosol)
   Genes: echg:FY206_17250 or mrm:A7982_02346 or non:NOS3756_01140 or ecli:ECNIH5_06985 or merd:EB233_03965 or thk:CCZ27_17720 or sjp:SJA_C1-19860 or hsi:BOX17_13615 or palh:B1H58_06770 or eclx:LI66_01640 or eclz:LI64_09705

4. 2-(S-Glutathionyl)Acetyl-Chloride:Glutathione 2-(S-Glutathionyl)Acetyltransferase, EC 2.5.1.18
   GSH + 2-(S-Glutathionyl)acetyl chloride <=> 2-(S-Glutathionyl)acetyl glutathione + H+ + Cl-  (cytosol)
   Genes: echg:FY206_17250 or mrm:A7982_02346 or non:NOS3756_01140 or ecli:ECNIH5_06985 or merd:EB233_03965 or thk:CCZ27_17720 or sjp:SJA_C1-19860 or hsi:BOX17_13615 or palh:B1H58_06770 or eclx:LI66_01640 or eclz:LI64_09705

5. Chloroacetyl-Chloride:Glutathione S-Chloroacetyltransferase, EC 2.5.1.18
   Chloroacetyl chloride + GSH <=> S-(2-Chloroacetyl)glutathione + H+ + Cl-  (cytosol)
   Genes: echg:FY206_17250 or mrm:A7982_02346 or non:NOS3756_01140 or ecli:ECNIH5_06985 or merd:EB233_03965 or thk:CCZ27_17720 or sjp:SJA_C1-19860 or hsi:BOX17_13615 or palh:B1H58_06770 or eclx:LI66_01640 or eclz:LI64_09705

6. 1-Nitro-5-Hydroxy-6-Glutathionyl-5,6-Dihydronaphthalene Glutathione-Lyase (Epoxide-Forming), EC 2.5.1.18
   1-Nitronaphthalene-5,6-oxide + GSH <=> 1-Nitro-5-hydroxy-6-glutathionyl-5,6-dihydronaphthalene  (cytosol)
   Genes: echg:FY206_17250 or mrm:A7982_02346 or non:NOS3756_01140 or ecli:ECNIH5_06985 or merd:EB233_03965 or thk:CCZ27_17720 or sjp:SJA_C1-19860 or hsi:BOX17_13615 or palh:B1H58_06770 or eclx:LI66_01640 or eclz:LI64_09705

7. 1-Nitro-7-Hydroxy-8-Glutathionyl-7,8-Dihydronaphthalene Glutathione-Lyase (Epoxide-Forming), EC 2.5.1.18
   1-Nitronaphthalene-7,8-oxide + GSH <=> 1-Nitro-7-hydroxy-8-glutathionyl-7,8-dihydronaphthalene  (cytosol)
   Genes: echg:FY206_17250 or mrm:A7982_02346 or non:NOS3756_01140 or ecli:ECNIH5_06985 or merd:EB233_03965 or thk:CCZ27_17720 or sjp:SJA_C1-19860 or hsi:BOX17_13615 or palh:B1H58_06770 or eclx:LI66_01640 or eclz:LI64_09705

8. 2,3-Dihydro-2-S-Glutathionyl-3-Hydroxy Bromobenzene Glutathione-Lyase (Epoxide-Forming), EC 2.5.1.18
   Bromobenzene-2,3-oxide + GSH <=> 2,3-Dihydro-2-S-glutathionyl-3-hydroxy bromobenzene  (cytosol)
   Genes: echg:FY206_17250 or mrm:A7982_02346 or non:NOS3756_01140 or ecli:ECNIH5_06985 or merd:EB233_03965 or thk:CCZ27_17720 or sjp:SJA_C1-19860 or hsi:BOX17_13615 or palh:B1H58_06770 or eclx:LI66_01640 or eclz:LI64_09705

9. 7,8-dihydro-7-hydroxy-8-S-glutathionyl-benzo[a]pyrene hydrolase, EC 2.5.1.18
   Benzo[a]pyrene-cis-7,8-dihydrodiol + GSH <=> 7,8-Dihydro-7-hydroxy-8-S-glutathionyl-benzo[a]pyrene + H2O  (cytosol)
   Genes: echg:FY206_17250 or mrm:A7982_02346 or non:NOS3756_01140 or ecli:ECNIH5_06985 or merd:EB233_03965 or thk:CCZ27_17720 or sjp:SJA_C1-19860 or hsi:BOX17_13615 or palh:B1H58_06770 or eclx:LI66_01640 or eclz:LI64_09705

10. (1S)-Hydroxy-(2S)-Glutathionyl-1,2-Dihydronaphthalene Glutathione-Lyase (Epoxide-Forming), EC 2.5.1.18
   (1S,2R)-Naphthalene epoxide + GSH <=> (1S)-Hydroxy-(2S)-glutathionyl-1,2-dihydronaphthalene  (cytosol)
   Genes: echg:FY206_17250 or mrm:A7982_02346 or non:NOS3756_01140 or ecli:ECNIH5_06985 or merd:EB233_03965 or thk:CCZ27_17720 or sjp:SJA_C1-19860 or hsi:BOX17_13615 or palh:B1H58_06770 or eclx:LI66_01640 or eclz:LI64_09705

11. S-(2,2-Dichloro-1-Hydroxy)Ethyl-Glutathione 2,2-Dichloroacetaldehyde-Lyase (Glutathione-Forming), EC 2.5.1.18
   2,2-Dichloroacetaldehyde + GSH <=> S-(2,2-Dichloro-1-hydroxy)ethyl glutathione  (cytosol)
   Genes: echg:FY206_17250 or mrm:A7982_02346 or non:NOS3756_01140 or ecli:ECNIH5_06985 or merd:EB233_03965 or thk:CCZ27_17720 or sjp:SJA_C1-19860 or hsi:BOX17_13615 or palh:B1H58_06770 or eclx:LI66_01640 or eclz:LI64_09705

12. 4,5-Dihydro-4-Hydroxy-5-S-Glutathionyl-Benzo[A]Pyrene Glutathione-Lyase (Epoxide-Forming), EC 2.5.1.18
   Benzo[a]pyrene-4,5-oxide + GSH <=> 4,5-Dihydro-4-hydroxy-5-S-glutathionyl-benzo[a]pyrene  (cytosol)
   Genes: echg:FY206_17250 or mrm:A7982_02346 or non:NOS3756_01140 or ecli:ECNIH5_06985 or merd:EB233_03965 or thk:CCZ27_17720 or sjp:SJA_C1-19860 or hsi:BOX17_13615 or palh:B1H58_06770 or eclx:LI66_01640 or eclz:LI64_09705

13. 2-Bromoacetaldehyde:Glutathione S-(Formylmethyl)Transferase, EC 2.5.1.18
   2-Bromoacetaldehyde + GSH <=> HBr + S-(Formylmethyl)glutathione + H+  (cytosol)
   Genes: echg:FY206_17250 or mrm:A7982_02346 or non:NOS3756_01140 or ecli:ECNIH5_06985 or merd:EB233_03965 or thk:CCZ27_17720 or sjp:SJA_C1-19860 or hsi:BOX17_13615 or palh:B1H58_06770 or eclx:LI66_01640 or eclz:LI64_09705

14. 1,2-Dibromoethane:Glutathione Ethylenetransferase, EC 2.5.1.18
   1,2-Dibromoethane + GSH <=> Glutathione episulfonium ion + H+ + 2 HBr  (cytosol)
   Genes: echg:FY206_17250 or mrm:A7982_02346 or non:NOS3756_01140 or ecli:ECNIH5_06985 or merd:EB233_03965 or thk:CCZ27_17720 or sjp:SJA_C1-19860 or hsi:BOX17_13615 or palh:B1H58_06770 or eclx:LI66_01640 or eclz:LI64_09705

15. (1R)-Glutathionyl-(2R)-Hydroxy-1,2-Dihydronaphthalene Glutathione-Lyase (Epoxide-Forming), EC 2.5.1.18
   GSH + (1S,2R)-Naphthalene epoxide <=> (1R)-Glutathionyl-(2R)-hydroxy-1,2-dihydronaphthalene  (cytosol)
   Genes: echg:FY206_17250 or mrm:A7982_02346 or non:NOS3756_01140 or ecli:ECNIH5_06985 or merd:EB233_03965 or thk:CCZ27_17720 or sjp:SJA_C1-19860 or hsi:BOX17_13615 or palh:B1H58_06770 or eclx:LI66_01640 or eclz:LI64_09705

16. 3,4-Dihydro-3-Hydroxy-4-S-Glutathionyl Bromobenzene Glutathione-Lyase (Epoxide-Forming), EC 2.5.1.18
   Bromobenzene-3,4-oxide + GSH <=> 3,4-Dihydro-3-hydroxy-4-S-glutathionyl bromobenzene  (cytosol)
   Genes: echg:FY206_17250 or mrm:A7982_02346 or non:NOS3756_01140 or ecli:ECNIH5_06985 or merd:EB233_03965 or thk:CCZ27_17720 or sjp:SJA_C1-19860 or hsi:BOX17_13615 or palh:B1H58_06770 or eclx:LI66_01640 or eclz:LI64_09705

17. 1-Nitro-5-Glutathionyl-6-Hydroxy-5,6-Dihydronaphthalene Glutathione-Lyase (Epoxide-Forming), EC 2.5.1.18
   GSH + 1-Nitronaphthalene-5,6-oxide <=> 1-Nitro-5-glutathionyl-6-hydroxy-5,6-dihydronaphthalene  (cytosol)
   Genes: echg:FY206_17250 or mrm:A7982_02346 or non:NOS3756_01140 or ecli:ECNIH5_06985 or merd:EB233_03965 or thk:CCZ27_17720 or sjp:SJA_C1-19860 or hsi:BOX17_13615 or palh:B1H58_06770 or eclx:LI66_01640 or eclz:LI64_09705

18. (1R)-Hydroxy-(2R)-Glutathionyl-1,2-Dihydronaphthalene Glutathione-Lyase (Epoxide-Forming), EC 2.5.1.18
   (1R,2S)-Naphthalene epoxide + GSH <=> (1R)-Hydroxy-(2R)-glutathionyl-1,2-dihydronaphthalene  (cytosol)
   Genes: echg:FY206_17250 or mrm:A7982_02346 or non:NOS3756_01140 or ecli:ECNIH5_06985 or merd:EB233_03965 or thk:CCZ27_17720 or sjp:SJA_C1-19860 or hsi:BOX17_13615 or palh:B1H58_06770 or eclx:LI66_01640 or eclz:LI64_09705

19. 1-Nitro-7-Glutathionyl-8-Hydroxy-7,8-Dihydronaphthalene Glutathione-Lyase (Epoxide-Forming), EC 2.5.1.18
   GSH + 1-Nitronaphthalene-7,8-oxide <=> 1-Nitro-7-glutathionyl-8-hydroxy-7,8-dihydronaphthalene  (cytosol)
   Genes: echg:FY206_17250 or mrm:A7982_02346 or non:NOS3756_01140 or ecli:ECNIH5_06985 or merd:EB233_03965 or thk:CCZ27_17720 or sjp:SJA_C1-19860 or hsi:BOX17_13615 or palh:B1H58_06770 or eclx:LI66_01640 or eclz:LI64_09705

20. Trichloroethanol:NAD+ oxidoreductase, EC 1.1.1.1
   Chloral hydrate + NADH + H+ <=> Trichloroethanol + H2O + NAD  (cytosol)
   Genes: ecle:ECNIH2_11835 or ara:Arad_2774 or hya:HY04AAS1_1631 or acac:EYQ97_13520 or reh:H16_B0517 or eclx:LI66_22400 or exf:BFV63_11390 or eclz:LI64_11740

Subsystem: Metabolism of xenobiotics by cytochrome P450